Organism: Heliorestis convoluta. Proteins placed by automatic annotation (unreviewed entries).

Other members. Genes: lspA (FTV88_1860, A0A5Q2MYY1)

Pathway: lipoprotein biosynthesis (signal peptide cleavage) (protein modification) in Heliorestis convoluta.
